Cell wall organisation > cellulose > cellulose synthase complex (CSC) > microtubule-dependent CSC insertion > matrix polysaccharide-trafficking kinesin (FRA)
Lotus japonicus, MapMan bin assignment (PLAZA 5.0)

Identifier: 21.1.1.4.4
Parent bin: Cell wall organisation > cellulose > cellulose synthase complex (CSC) > microtubule-dependent CSC insertion

Genes assigned to this bin (3):
- Lj1g0007334
- Lj4g0015171
- Lj5g0000299
